Pathway: Non-homologous end-joining - Mesitornis unicolor (brown roatelo)
KEGG pathway mui03450
Organism: Mesitornis unicolor (brown roatelo) (Eukaryotes > Animals > Birds > other Neoaves)
Genes are placed on KEGG's reference pathway by orthology. The organism may not use every step.
Class: Genetic Information Processing > Replication and repair

[Genes]
XRCC6 (104545772): X-ray repair cross-complementing protein 6 [K10884]
XRCC5 (104545109): X-ray repair cross-complementing protein 5 [K10885]
DCLRE1C (104548727): protein artemis [K10887; EC 3.1.-.-]
PRKDC (104533214): DNA-dependent protein kinase catalytic subunit [K06642; EC 2.7.11.1]
POLL (104547401): DNA polymerase lambda [K03512; EC 2.7.7.7, 4.2.99.-]
DNTT (104544265): DNA nucleotidylexotransferase [K00977; EC 2.7.7.31]
LIG4 (104533166): DNA ligase 4 [K10777; EC 6.5.1.1]
NHEJ1 (104540903): non-homologous end-joining factor 1 [K10980]
RAD50 (104542815): DNA repair protein RAD50 [K10866; EC 3.6.-.-]
MRE11 (104541914): double-strand break repair protein MRE11A [K10865]
FEN1 (104541031): flap endonuclease 1 [K04799; EC 3.1.-.-]
